Urea cycle in Bradyrhizobium betae

Class: Nitrogen metabolism. Proteins placed by automatic annotation (unreviewed entries).

Sub-pathway: L-ornithine and urea from L-arginine
Step 1 of 1: arginase (EC 3.5.3.1). Genes: B5V03_34000 (A0A4Q1UNG0)
  L-arginine + H2O = urea + L-ornithine [RHEA:20569]
